Menaquinone biosynthesis in Microterricola gilva

Class: Quinol/quinone metabolism. Proteins placed by automatic annotation (unreviewed entries).

Sub-pathway: menaquinol from 1,4-dihydroxy-2-naphthoate
Step 1 of 2: 1,4-dihydroxy-2-naphthoate polyprenyltransferase (EC 2.5.1.74). Genes: menA (EV379_3045, A0A4Q8ARJ4)
  an all-trans-polyprenyl diphosphate + 1,4-dihydroxy-2-naphthoate + H(+) = a 2-demethylmenaquinol + CO2 + diphosphate [RHEA:26478]
Step 2 of 2: demethylmenaquinone methyltransferase (EC 2.1.1.163). Genes: menG (EV379_3039, A0A4Q8ARA7)
  a 2-demethylmenaquinol + S-adenosyl-L-methionine = a menaquinol + S-adenosyl-L-homocysteine + H(+) [RHEA:42640]

Not placed at a step:
Member: o-succinylbenzoate synthase (EC 4.2.1.113). Genes: menC (EV379_3048, A0A4Q8APQ9)
  (1R,6R)-6-hydroxy-2-succinyl-cyclohexa-2,4-diene-1-carboxylate = 2-succinylbenzoate + H2O [RHEA:10196]
Member: 2-succinyl-5-enolpyruvyl-6-hydroxy-3-cyclohexene-1-carboxylic-acid synthase (EC 2.2.1.9). Genes: menD (EV379_3042, A0A4V2GB64)
  isochorismate + 2-oxoglutarate + H(+) = 5-enolpyruvoyl-6-hydroxy-2-succinyl-cyclohex-3-ene-1-carboxylate + CO2 [RHEA:25593]
Member: 1,4-dihydroxy-2-naphthoyl-CoA synthase (EC 4.1.3.36). Genes: menB (EV379_3047, A0A4Q8AR30)
  2-succinylbenzoyl-CoA + H(+) = 1,4-dihydroxy-2-naphthoyl-CoA + H2O [RHEA:26562]
